MapMan bin: Protein biosynthesis > translation termination > ribosome recycling factor (RLI/ABCE)
Species: Lupinus albus
Database: MapMan bin assignment (PLAZA 5.0)
Identifier: 17.6.1
Parent bin: Protein biosynthesis > translation termination

Genes assigned to this bin (3):
- Lalb_Chr16g0380391
- Lalb_Chr09g0325011
- Lalb_Chr05g0215111
